LPS core biosynthesis in Pseudarthrobacter siccitolerans

Class: Bacterial outer membrane biogenesis. Proteins placed by automatic annotation (unreviewed entries).

Member: D-glycero-beta-D-manno-heptose 1-phosphate adenylyltransferase (EC 2.7.7.70). Genes: rfaE (ARTSIC4J27_3734, A0A024H6U8)
  D-glycero-beta-D-manno-heptose 1-phosphate + ATP + H(+) = ADP-D-glycero-beta-D-manno-heptose + diphosphate [RHEA:27465]
